Pathway: Chronic myeloid leukemia - Microtus oregoni (creeping vole)
KEGG pathway morg05220
Organism: Microtus oregoni (creeping vole) (Eukaryotes > Animals > Mammals > Rodents)
Projected from a reference pathway through KEGG orthologs, so not all of it need apply to this organism.
Class: Human Diseases > Cancer: specific types

Chronic myeloid leukemia (CML) is a clonal myeloproliferative disorder of a pluripotent stem cell. The natural history of CML has a triphasic clinical course comprising of an initial chronic phase (CP), which is characterized by expansion of functionally normal myeloid cells, followed by an accelerated phase (AP) and finally a more aggressive blast phase (BP), with loss of terminal differentiation capacity. On the cellular level, CML is associated with a specific chromosome abnormality, the t(9; 22) reciprocal translocation that forms the Philadelphia (Ph) chromosome. The Ph chromosome is the result of a molecular rearrangement between the c-ABL proto-oncogene on chromosome 9 and the BCR (breakpoint cluster region) gene on chromosome 22. The BCR/ABL fusion gene encodes p210 BCR/ABL, an oncoprotein, which, unlike the normal p145 c-Abl, has constitutive tyrosine kinase activity and is predominantly localized in the cytoplasm. While fusion of c-ABL and BCR is believed to be the primary cause of the chronic phase of CML, progression to blast crisis requires other molecular changes. Common secondary abnormalities include mutations in TP53, RB, and p16/INK4A, or overexpression of genes such as EVI1. Additional chromosome translocations are also observed,such as t(3;21)(q26;q22), which generates AML1-EVI1.

Interactions and regulation (reference wiring, genes placed by orthology):
- Key: -> activation, -| inhibition, => induced expression, =| repressed expression, --- binding, -+- dissociation, ..> indirect effect, -/- lost interaction, ... state change.
- Abl1/Bcr -> Grb2/121463365 [GRB2]; Stat5b/121442359 [STAT5A]
- Abl1/Bcr -> the complex of Crk/Crkl + Cbl; Shc1 group (Shc1, Shc2, Shc4, 121445583 [SHC1], 121445378 [SHC3], 121453450 [SHC3]) (phosphorylation)
- Abl1/Bcr ..> Myc
- the complex of Crk/Crkl + Cbl -> Pik3ca group (Pik3ca, Pik3cb, Pik3r1, Pik3r2, 121441780 [PIK3CA_B_D], 121448116 [PIK3CA_B_D], 121448002 [PIK3R1_2_3])
- Pik3ca group is linked to Akt1/Akt3/Akt2 via Phosphatidylinositol-3,4,5-trisphosphate
- Akt1/Akt3/Akt2 -> Chuk group (Chuk, Ikbkb, 121437198 [IKBKG], 121440264 [IKBKG]); Mdm2 (phosphorylation)
- Akt1/Akt3/Akt2 -| Bad; Cdkn1b (phosphorylation)
- Bad -| Bcl2l1
- Chuk group phosphorylates Nfkbia
- Mdm2 -| Tp53
- Grb2/121463365 [GRB2] -> 121447346 [GAB2]/121458898 [GAB2]; Sos1/Sos2
- 121447346 [GAB2]/121458898 [GAB2] -> Pik3ca group; Ptpn11 group (Ptpn11, 121444074 [PTPN11], 121445401 [PTPN11], 121445448 [PTPN11], 121445466 [PTPN11], 121445498 [PTPN11], 121445512 [PTPN11], 121445529 [PTPN11], 121446943 [PTPN11])
- Sos1/Sos2 -> Hras/Kras/Nras
- Hras/Kras/Nras -> Raf1/121435346 [BRAF]/121463309 [BRAF]
- Raf1/121435346 [BRAF]/121463309 [BRAF] -> Map2k1/Map2k2 (phosphorylation)
- Map2k1/Map2k2 -> Mapk3/Mapk1 (phosphorylation)
- Stat5b/121442359 [STAT5A] => Bcl2l1
- Nfkb1/Rela -+- Nfkbia
- Cdkn2b -/- Mdm2
- Tp53 => Cdkn1a
- Cdkn1a -| the complex of Cdk4/Cdk6/121461982 [CDK4] + Ccnd1/121457865 [CCND1]
- the complex of Cdk4/Cdk6/121461982 [CDK4] + Ccnd1/121457865 [CCND1] phosphorylates Rb1
- Cdkn2b -/- the complex of Cdk4/Cdk6/121461982 [CDK4] + Ccnd1/121457865 [CCND1]
- Tp53 -/- Cdkn1a; Gadd45a group (Gadd45a, Gadd45b, 121444490 [GADD45], 121453354 [GADD45]); Bax; Bak1; Ddb2/121437682 [DDB2]; Polk
- E2f1/E2f2/E2f3 -+- Rb1
- Tgfb1/Tgfb2/Tgfb3 -> the complex of Tgfbr2 + Tgfbr1
- the complex of Tgfbr2 + Tgfbr1 -> Smad3 (phosphorylation)
- Smad4 --- Smad3
- Mecom -> the complex of Hdac1 group (Hdac1, Hdac2, 121438918 [HDAC1_2], 121443315 [HDAC1_2], 121443415 [HDAC1_2]) + Ctbp2/121436540 [CTBP]/121459688 [CTBP]
- Mecom/Runx1 -> the complex of Hdac1 group + Ctbp2/121436540 [CTBP]/121459688 [CTBP]

Genes:
- 121441780: phosphatidylinositol 4,5-bisphosphate 3-kinase catalytic subunit delta isoform-like [K00922; EC 2.7.1.153]
- 121448116: phosphatidylinositol 4,5-bisphosphate 3-kinase catalytic subunit delta isoform isoform X1 [K00922; EC 2.7.1.153]
- Pik3ca (121453059): phosphatidylinositol 4,5-bisphosphate 3-kinase catalytic subunit alpha isoform [K00922; EC 2.7.1.153]
- Pik3cb (121464321): phosphatidylinositol 4,5-bisphosphate 3-kinase catalytic subunit beta isoform isoform X1 [K00922; EC 2.7.1.153]
- 121461982: cyclin-dependent kinase 4-like [K02089; EC 2.7.11.22]
- Cdk4 (121463961): cyclin-dependent kinase 4 [K02089; EC 2.7.11.22]
- Cdk6 (121463532): cyclin-dependent kinase 6 [K02091; EC 2.7.11.22]
- Bad (121454562): bcl2-associated agonist of cell death isoform X1 [K02158]
- Bax (121449799): apoptosis regulator BAX isoform X1 [K02159]
- Nfkb1 (121450269): nuclear factor NF-kappa-B p105 subunit isoform X1 [K02580]
- 121448002: phosphatidylinositol 3-kinase regulatory subunit gamma isoform X1 [K02649]
- Pik3r1 (121455952): phosphatidylinositol 3-kinase regulatory subunit alpha isoform X1 [K02649]
- Pik3r2 (121462841): phosphatidylinositol 3-kinase regulatory subunit beta [K02649]
- Hras (121458090): GTPase HRas [K02833]
- Sos1 (121432861): son of sevenless homolog 1 isoform X1 [K03099]
- Sos2 (121452307): son of sevenless homolog 2 isoform X1 [K03099]
- Polk (121455752): DNA polymerase kappa [K03511; EC 2.7.7.7]
- Grb2 (121436142): growth factor receptor-bound protein 2 [K04364]
- 121463365: growth factor receptor-bound protein 2-like [K04364]
- 121435346: serine/threonine-protein kinase B-raf isoform X1 [K04365; EC 2.7.11.1]
- 121463309: serine/threonine-protein kinase B-raf isoform X1 [K04365; EC 2.7.11.1]
- Raf1 (121443425): RAF proto-oncogene serine/threonine-protein kinase isoform X1 [K04366; EC 2.7.11.1]
- Map2k1 (121466018): dual specificity mitogen-activated protein kinase kinase 1 [K04368; EC 2.7.12.2]
- Map2k2 (121459389): dual specificity mitogen-activated protein kinase kinase 2 [K04369; EC 2.7.12.2]
- Mapk3 (121458143): mitogen-activated protein kinase 3 [K04371; EC 2.7.11.24]
- Mapk1 (121464725): mitogen-activated protein kinase 1 [K04371; EC 2.7.11.24]
- Myc (121461531): myc proto-oncogene protein [K04377]
- Tgfbr2 (121464335): TGF-beta receptor type-2 isoform X1 [K04388; EC 2.7.11.30]
- Gadd45a (121438388): growth arrest and DNA damage-inducible protein GADD45 alpha [K04402]
- 121444490: growth arrest and DNA damage-inducible protein GADD45 gamma isoform X1 [K04402]
- 121453354: growth arrest and DNA damage-inducible protein GADD45 gamma isoform X1 [K04402]
- Gadd45b (121459519): growth arrest and DNA damage-inducible protein GADD45 beta [K04402]
- Crk (121456193): adapter molecule crk isoform X1 [K04438]
- Crkl (121464797): crk-like protein [K04438]
- Tp53 (121456449): cellular tumor antigen p53 isoform X1 [K04451]
- Akt1 (121434429): RAC-alpha serine/threonine-protein kinase [K04456; EC 2.7.11.1]
- Akt3 (121435875): RAC-gamma serine/threonine-protein kinase isoform X1 [K04456; EC 2.7.11.1]
- Akt2 (121449224): RAC-beta serine/threonine-protein kinase isoform X1 [K04456; EC 2.7.11.1]
- Mecom (121452670): histone-lysine N-methyltransferase MECOM isoform X1 [K04462; EC 2.1.1.367]
- Chuk (121454691): inhibitor of nuclear factor kappa-B kinase subunit alpha isoform X1 [K04467; EC 2.7.11.10]
- 121436540: C-terminal-binding protein 1 isoform X1 [K04496; EC 1.1.1.428]
- Ctbp2 (121457925): C-terminal-binding protein 2 isoform X1 [K04496; EC 1.1.1.428]
- 121459688: C-terminal-binding protein 1 isoform X1 [K04496; EC 1.1.1.428]
- Smad4 (121438756): mothers against decapentaplegic homolog 4 isoform X1 [K04501]
- Ccnd1 (121454505): G1/S-specific cyclin-D1 [K04503]
- 121457865: G1/S-specific cyclin-D1 [K04503]
- Bcl2l1 (121460139): bcl-2-like protein 1 [K04570]
- Tgfbr1 (121458328): TGF-beta receptor type-1 isoform X1 [K04674; EC 2.7.11.30]
- Cbl (121438406): E3 ubiquitin-protein ligase CBL isoform X1 [K04707; EC 2.3.2.27]
- Nfkbia (121452602): NF-kappa-B inhibitor alpha [K04734]
- Rela (121454688): transcription factor p65 isoform X1 [K04735]
- 121438918: LOW QUALITY PROTEIN: histone deacetylase 1-like [K06067; EC 3.5.1.98]
- 121443315: LOW QUALITY PROTEIN: histone deacetylase 1-like [K06067; EC 3.5.1.98]
- 121443415: LOW QUALITY PROTEIN: histone deacetylase 1-like [K06067; EC 3.5.1.98]
- Hdac1 (121448269): histone deacetylase 1 [K06067; EC 3.5.1.98]
- Hdac2 (121449324): histone deacetylase 2 [K06067; EC 3.5.1.98]
- 121445583: SHC-transforming protein 1-like [K06279]
- Shc1 (121450478): SHC-transforming protein 1 isoform X1 [K06279]
- Rb1 (121459112): retinoblastoma-associated protein [K06618]
- Abl1 (121462621): abelson tyrosine-protein kinase 1 [K06619; EC 2.7.10.2]
- E2f3 (121434086): transcription factor E2F3 isoform X1 [K06620]
- Cdkn2b (121448689): cyclin-dependent kinase 4 inhibitor B isoform X1 [K06621]
- Cdkn1b (121441659): cyclin-dependent kinase inhibitor 1B [K06624]
- Cdkn1a (121435589): cyclin-dependent kinase inhibitor 1 [K06625]
- Mdm2 (121460179): E3 ubiquitin-protein ligase Mdm2 [K06643; EC 2.3.2.27]
- Ikbkb (121462326): inhibitor of nuclear factor kappa-B kinase subunit beta [K07209; EC 2.7.11.10]
- 121437198: inhibitor of nuclear factor kappa-B kinase subunit gamma [K07210]
- 121440264: inhibitor of nuclear factor kappa-B kinase subunit gamma [K07210]
- 121444074: LOW QUALITY PROTEIN: tyrosine-protein phosphatase non-receptor type 11-like [K07293; EC 3.1.3.48]
- 121445401: tyrosine-protein phosphatase non-receptor type 11-like [K07293; EC 3.1.3.48]
- 121445448: tyrosine-protein phosphatase non-receptor type 11-like [K07293; EC 3.1.3.48]
- 121445466: tyrosine-protein phosphatase non-receptor type 11-like [K07293; EC 3.1.3.48]
- 121445498: tyrosine-protein phosphatase non-receptor type 11-like [K07293; EC 3.1.3.48]
- 121445512: tyrosine-protein phosphatase non-receptor type 11-like [K07293; EC 3.1.3.48]
- 121445529: tyrosine-protein phosphatase non-receptor type 11-like [K07293; EC 3.1.3.48]
- Ptpn11 (121445850): tyrosine-protein phosphatase non-receptor type 11 isoform X1 [K07293; EC 3.1.3.48]
- 121446943: LOW QUALITY PROTEIN: tyrosine-protein phosphatase non-receptor type 11-like [K07293; EC 3.1.3.48]
- Kras (121466497): GTPase KRas isoform X1 [K07827]
- Nras (121437938): GTPase NRas [K07828]
- 121447346: GRB2-associated-binding protein 2 [K08091]
- 121458898: GRB2-associated-binding protein 2 [K08091]
- Runx1 (121461825): runt-related transcription factor 1 isoform X1 [K08367]
- Bcr (121445388): breakpoint cluster region protein [K08878; EC 2.7.11.1]
- E2f2 (121448904): transcription factor E2F2 isoform X1 [K09389]
- Ddb2 (121437671): DNA damage-binding protein 2 [K10140]
- 121437682: DNA damage-binding protein 2 [K10140]
- 121442359: signal transducer and activator of transcription 5A [K11223]
- Stat5b (121442319): signal transducer and activator of transcription 5B isoform X1 [K11224]
- Tgfb1 (121449432): transforming growth factor beta-1 proprotein [K13375]
- Tgfb2 (121435842): transforming growth factor beta-2 proprotein isoform X1 [K13376]
- Tgfb3 (121452547): transforming growth factor beta-3 proprotein isoform X1 [K13377]
- Bak1 (121435620): bcl-2 homologous antagonist/killer [K14021]
- Shc2 (121459499): SHC-transforming protein 2 [K17447]
- 121445378: SHC-transforming protein 3-like [K17448]
- 121453450: SHC-transforming protein 3 [K17448]
- Shc4 (121465649): SHC-transforming protein 4 isoform X1 [K17449]
- E2f1 (121460216): transcription factor E2F1 [K17454]
- Smad3 (121466030): mothers against decapentaplegic homolog 3 isoform X1 [K23605]
